Galactose metabolism in Syrrhaptes paradoxus

Class: Carbohydrate metabolism. Proteins placed by automatic annotation (unreviewed entries).

Member: aldose 1-epimerase (EC 5.1.3.3). Genes: Galm (SYRPAR_R10003, A0A7L3B0M9)
  alpha-D-glucose = beta-D-glucose [RHEA:10264]
  alpha-D-galactose = beta-D-galactose [RHEA:28675]
Member: UDP-glucose--hexose-1-phosphate uridylyltransferase (EC 2.7.7.12). Genes: Galt (SYRPAR_R09510, A0A7L3BDK6)
  alpha-D-galactose 1-phosphate + UDP-alpha-D-glucose = alpha-D-glucose 1-phosphate + UDP-alpha-D-galactose [RHEA:13989]
Member: UDP-glucose 4-epimerase (EC 5.1.3.2); UDP-N-acetylglucosamine 4-epimerase (EC 5.1.3.7). Genes: Gale (SYRPAR_R04280, A0A7L3APR5)
  UDP-alpha-D-glucose = UDP-alpha-D-galactose [RHEA:22168]
  UDP-N-acetyl-alpha-D-glucosamine = UDP-N-acetyl-alpha-D-galactosamine [RHEA:20517]
